Habitual Abortions
Mus musculus, Rat Genome Database disease ontology annotations

Three or more consecutive spontaneous abortions.

Identifier: DOID:9007479
Synonyms: Habitual Abortion; Recurrent Abortion; recurrent abortions; recurrent embryonic loss; Recurrent Miscarriage; Recurrent Miscarriages
Parent terms: is a Spontaneous Abortions
Evidence codes: ISO sequence orthology

Genes annotated directly (20):
- F2 (coagulation factor II): ISO from OMIM; ISO from ClinVar PMID:14629473
- Cc2d2a (coiled-coil and C2 domain containing 2A): ISO from ClinVar PMID:19777577
- Anxa5 (annexin A5): ISO from ClinVar PMID:25741868 | susceptibility, ISO from OMIM
- Cdk2 (cyclin dependent kinase 2): ISO from CTD PMID:35038060
- Apoe (apolipoprotein E): ISO PMID:19086990
- Creb5 (cAMP responsive element binding protein 5): ISO from CTD PMID:30100398
- Vwf (Von Willebrand factor): ISO from ClinVar PMID:18315546
- Sycp3 (synaptonemal complex protein 3): ISO from CTD PMID:19110213
- Nbas (neuroblastoma amplified sequence): ISO from ClinVar PMID:17576681
- Thbd (thrombomodulin): susceptibility, ISO PMID:23954867
- Mogs (mannosyl-oligosaccharide glucosidase): ISO from ClinVar PMID:25741868
- Mcph1 (microcephaly, primary autosomal recessive 1): ISO from ClinVar PMID:20978018
- Mthfr (methylenetetrahydrofolate reductase): ISO PMID:22047507; ISO PMID:22882325
- Cdkn1a (cyclin dependent kinase inhibitor 1A): ISO from CTD PMID:35038060
- Tbcd (tubulin-specific chaperone d): ISO from ClinVar PMID:25741868
- Dcdc2a (doublecortin domain containing 2a): ISO from ClinVar PMID:25741868
- Espn (espin): ISO from ClinVar PMID:25741868
- Tbc1d24 (TBC1 domain family, member 24): ISO from ClinVar PMID:24291220
- F5 (coagulation factor V): ISO from ClinVar PMID:10328130; ISO from ClinVar PMID:11950065 | susceptibility, ISO from OMIM
- Foxo3 (forkhead box O3): ISO from CTD PMID:35038060

Genes annotated directly: ISO from ClinVar (7):
- Asic5 (acid-sensing ion channel family member 5)
- Cbx3 (chromobox 3)
- Ccdc68 (coiled-coil domain containing 68)
- Ccnb3 (cyclin B3)
- Cenph (centromere protein H)
- Pkhd1 (polycystic kidney and hepatic disease 1)
- Plk1 (polo like kinase 1)

Shown not to apply (1):
- Mthfr : no association, ISO PMID:19906129
